AMP biosynthesis via de novo pathway in Pseudomonas borbori

Class: Purine metabolism. Proteins placed by automatic annotation (unreviewed entries).

Sub-pathway: AMP from IMP
Step 1 of 2: adenylosuccinate synthase (EC 6.3.4.4). Genes: purA (SAMN05216190_11555, A0A1I5S812)
  IMP + L-aspartate + GTP = N(6)-(1,2-dicarboxyethyl)-AMP + GDP + phosphate + 2 H(+) [RHEA:15753]
Step 2 of 2: adenylosuccinate lyase (EC 4.3.2.2). Genes: SAMN05216190_1338 (A0A1I5VSH5)
  N(6)-(1,2-dicarboxyethyl)-AMP = fumarate + AMP [RHEA:16853]
  (2S)-2-[5-amino-1-(5-phospho-beta-D-ribosyl)imidazole-4-carboxamido]succinate = 5-amino-1-(5-phospho-beta-D-ribosyl)imidazole-4-carboxamide + fumarate [RHEA:23920]
